A KEGG organism pathway
Organism: Halapricum desulfuricans (Prokaryotes > Archaea > Methanobacteriota > Halapricum)
The steps and any description are KEGG's general ones. This genome's genes are matched to them by orthology.

[Interactions and regulation (reference wiring, genes placed by orthology)]
Orthophosphate is linked to the complex of pstB2/pstB3 + pstA/pstA2 + pstC/pstC2 + pstS/pstS2 (relation type not given).
Molybdate/Tungstate is linked to the complex of cysU + modA (relation type not given).
Tungstate is linked to the complex of pstB + tupA + tupB (relation type not given).
Alkanesulfonate is linked to the complex of tauB/tauB2/tauB3 + tauC3/tauC4 + tauA2/tauA3 (relation type not given).
Thiamine is linked to the complex of potA + thiP + tbpA (relation type not given).
Fe3+ is linked to the complex of potA2 + thiP2 + afuA (relation type not given).
Maltose/Maltodextrin is linked to malK/potA4/potA5 (relation type not given).
Galactose oligosaccharide/Cyclomaltodextrin/Maltodextrin is linked to malK/potA4/potA5 (relation type not given).
L-Valine/L-Leucine/L-Isoleucine is linked to livK (relation type not given).
Melibiose/Raffinose/Isomaltotriose is linked to malK/potA4/potA5 (relation type not given).
Mannitol/D-Sorbitol is linked to malK/potA4/potA5 (relation type not given).
Sucrose/Maltose/alpha,alpha-Trehalose is linked to malK/potA4/potA5 (relation type not given).
alpha,alpha-Trehalose/Maltose is linked to the complex of ugpE + ugpA + ugpB/ugpB2 (relation type not given).
Cellobiose is linked to malK/potA4/potA5 (relation type not given).
alpha-1,5-L-Arabinobiose/alpha-1,5-L-Arabinotriose/alpha-1,5-L-Arabinotetraose is linked to malK/potA4/potA5 (relation type not given).
Chitobiose is linked to malK/potA4/potA5 (relation type not given).
D-Glucose/D-Mannose is linked to malK/potA4/potA5 (relation type not given).
Cobalt ion is linked to the complex of ecfT + cbiM + ecfA2 (relation type not given).
Nickel is linked to the complex of ecfT + cbiM + ecfA2 (relation type not given).

[Genes]
tupB (HSR122_1157): ABC-type tungstate transport system, permease component [K05772]
tupA (HSR122_1156): ABC-type tungstate transport system, periplasmiccomponent [K05773]
pstB (HSR122_1155): ABC-type phosphate transport system, ATPase component [K06857; EC 7.3.2.6]
modA (HSR122_2262): ABC-type molybdate transport system, periplasmiccomponent [K15495]
cysU (HSR122_2263): ABC-type sulfate transport system, permease component [K15496]
tauA2 (HSR122_0897): ABC-type nitrate/sulfonate/bicarbonate transportsystem, periplasmic component [K15553]
tauA3 (HSR122_1552): ABC-type nitrate/sulfonate/bicarbonate transportsystem, periplasmic component [K15553]
tauC3 (HSR122_0898): ABC-type nitrate/sulfonate/bicarbonate transportsystem, permease component [K15554]
tauC4 (HSR122_1550): ABC-type nitrate/sulfonate/bicarbonate transportsystem, permease component [K15554]
tauB (HSR122_0128): ABC-type nitrate/sulfonate/bicarbonate transportsystem, ATPase component [K15555; EC 7.6.2.14]
tauB2 (HSR122_0899): ABC-type nitrate/sulfonate/bicarbonate transportsystem, ATPase component [K15555; EC 7.6.2.14]
tauB3 (HSR122_1549): ABC-type nitrate/sulfonate/bicarbonate transportsystem, ATPase component [K15555; EC 7.6.2.14]
afuA (HSR122_1897): ABC-type Fe3+ transport system, periplasmic component [K02012]
thiP2 (HSR122_1898): ABC-type Fe3+ transport system, permease component [K02011]
potA2 (HSR122_1899): ABC-type spermidine/putrescine transport system,ATPase component [K02010; EC 7.2.2.7]
tbpA (HSR122_0536): ABC-type thiamine transport system, periplasmic component [K02064]
thiP (HSR122_0538): ABC-type Fe3+ transport system, permease component [K02063]
potA (HSR122_0539): ABC-type spermidine/putrescine transport system,ATPase component [K02062; EC 7.6.2.15]
malK (HSR122_2472): ABC-type sugar transport system, ATPase component [K10112; EC 7.5.2.-]
potA4 (HSR122_2558): ABC-type spermidine/putrescine transport system,ATPase component [K10112; EC 7.5.2.-]
potA5 (HSR122_2565): ABC-type spermidine/putrescine transport system,ATPase component [K10112; EC 7.5.2.-]
ugpB (HSR122_1267): ABC-type sugar transport system, periplasmic component [K10236]
ugpB2 (HSR122_2469): ABC-type sugar transport system, periplasmic component [K10236]
ugpA (HSR122_2470): ABC-type sugar transport system, permease component [K10237]
ugpE (HSR122_2471): ABC-type sugar transport system, permease component [K10238]
pstS (HSR122_2484): ABC-type phosphate transport system, periplasmiccomponent [K02040]
pstS2 (HSR122_2489): ABC-type phosphate transport system, periplasmiccomponent [K02040]
pstC (HSR122_2485): ABC-type phosphate transport system, permease component [K02037]
pstC2 (HSR122_2490): ABC-type phosphate transport system, permease component [K02037]
pstA (HSR122_2486): ABC-type phosphate transport system, permease component [K02038]
pstA2 (HSR122_2491): ABC-type phosphate transport system, permease component [K02038]
pstB2 (HSR122_2487): ABC-type phosphate transport system, ATPase component [K02036; EC 7.3.2.1]
pstB3 (HSR122_2492): ABC-type phosphate transport system, ATPase component [K02036; EC 7.3.2.1]
livK (HSR122_2969): ABC-type branched-chain amino acid transport system, periplasmic component [K01999]
cbiM (HSR122_1789): ABC-type Co2+ transport system, permease component [K02007]
ecfT (HSR122_1787): Energy-coupling factor transporter transmembrane protein EcfT [K02008]
ecfA2 (HSR122_1786): Energy-coupling factor transporter ATP-binding protein EcfA2 [K02006]

Name of this pathway: ABC transporters - Halapricum desulfuricans
KEGG pathway hds02010
Class: Environmental Information Processing > Membrane transport
